# USP25
Organism: Homo sapiens
Evidence: text mining, prediction, high-throughput screens or automatic expansion of pathway diagrams; not curated as such by hand
Identifier: Q9UHP3
Protein name: Ubiquitin carboxyl-terminal hydrolase 25

Text-mined or predicted regulation:
- Transcription factors without a cited paper, each regulates transcription of USP25: CEBPA, CTCF, EGR1, GATA2, GATA3, HNF4A, PRDM14, SOX2, STAT1, TFAP2C [PAZAR, DoRothEA confidence D]; ELF3, HNF1B, IRF1, IRF2, MAFF, OTX2, TP73, ZHX2 [ReMap, DoRothEA confidence D]; FOXA1 [HOCOMOCO, PAZAR, ReMap, DoRothEA confidence B]; FOXP1 [ARACNe-GTEx, ReMap, DoRothEA confidence C]; ZNF263 [ENCODE-proximal, PAZAR, DoRothEA confidence D]